Phosphatidylethanolamine biosynthesis in Sphingomonas psychrotolerans

Class: Phospholipid metabolism. Proteins placed by automatic annotation (unreviewed entries).

Sub-pathway: phosphatidylethanolamine from CDP-diacylglycerol
Step 2 of 2: phosphatidylserine decarboxylase (EC 4.1.1.65). Genes: psd (CVN68_05370, A0A2K8MC59)
  a 1,2-diacyl-sn-glycero-3-phospho-L-serine + H(+) = a 1,2-diacyl-sn-glycero-3-phosphoethanolamine + CO2 [RHEA:20828]
